Lysine biosynthesis in Nafulsella turpanensis ZLM 10
Subsystem of EMBL GEMs Nafulsella turpanensis ZLM 10, a genome-scale metabolic model of Nafulsella turpanensis ZLM 10. It holds 4 reactions and 3 genes.
The model file names no subsystems; reactions are grouped by the subsystem or pathway that their identifiers have in BiGG, VMH, KEGG or MetaCyc, so a group may be only a fragment of its pathway.

reaction | equation | compartment | EC | gene rule | PMID
Dihydrodipicolinate reductase (NADH) reversible | 2,3-Dihydrodipicolinate + H+ + NADH <=> NAD+ + 2,3,4,5-Tetrahydrodipicolinate | cytosol | 1.3.1.26 | WP_017732574.1 | -
L-2,3,4,5-tetrahydrodipicolinate N2-acetyltransferase | Acetyl-CoA + H2O + 2,3,4,5-Tetrahydrodipicolinate => CoA + N-Acetyl-L-2-amino-6-oxopimelate | cytosol | 2.3.1.89 | WP_017732638.1 | -
E N-acetyl-L,L-diaminopimelate aminotransferase | L-Glutamate + N-Acetyl-L-2-amino-6-oxopimelate <=> 2-Oxoglutarate + N6-Acetyl-LL-2,6-diaminoheptanedioate | cytosol | 2.6.1.- | WP_040664523.1 | -
N-acetyl-L,L-diaminopimelate deacetylase | H2O + N6-Acetyl-LL-2,6-diaminoheptanedioate <=> LL-2,6-Diaminoheptanedioate + Acetate | cytosol | 3.5.1.47 | - | -

Genes: WP_040664523.1, WP_017732574.1, WP_017732638.1